DNA damage response > DNA damage sensing and signalling > DNA damage checkpoint activation > 9-1-1 DNA damage sensor complex
Oryza alta, MapMan bin assignment (PLAZA 5.0)

Identifier: 14.1.3.2
Parent bin: DNA damage response > DNA damage sensing and signalling > DNA damage checkpoint activation
Child terms with annotated genes: DNA damage response > DNA damage sensing and signalling > DNA damage checkpoint activation > 9-1-1 DNA damage sensor complex > component RAD9 (2); DNA damage response > DNA damage sensing and signalling > DNA damage checkpoint activation > 9-1-1 DNA damage sensor complex > component RAD1-LIKE (2); DNA damage response > DNA damage sensing and signalling > DNA damage checkpoint activation > 9-1-1 DNA damage sensor complex > component HUS1 (2)

DNA damage response > DNA damage sensing and signalling > DNA damage checkpoint activation > 9-1-1 DNA damage sensor complex > component RAD9 (2):
GWHGAZTO023990, GWHGAZTO074155

DNA damage response > DNA damage sensing and signalling > DNA damage checkpoint activation > 9-1-1 DNA damage sensor complex > component RAD1-LIKE (2):
- GWHGAZTO085682
- GWHGAZTO036773

DNA damage response > DNA damage sensing and signalling > DNA damage checkpoint activation > 9-1-1 DNA damage sensor complex > component HUS1 (2):
GWHGAZTO030588 GWHGAZTO080242
